Organism: Rhizobacter terrae. Proteins placed by automatic annotation (unreviewed entries).

Sub-pathway: AMP from ADP
Step 1 of 1: adenylate kinase (EC 2.7.4.3). Genes: adk (DZC73_21750, A0A3N7HLD7)
  AMP + ATP = 2 ADP [RHEA:12973]

Pathway: AMP biosynthesis via salvage pathway (purine metabolism) in Rhizobacter terrae.
